A KEGG organism pathway
Organism: Paraglaciecola sp. T6c (Prokaryotes > Bacteria > other Gammaproteobacteria > Paraglaciecola)
Derived from the reference map by orthology, which does not show that the pathway is active here.

Reactions
O-1-Alk-1-enyl-2-acyl-sn-glycero-3-phosphoethanolamine => 1-(1-Alkenyl)-sn-glycero-3-phosphoethanolamine. O-1-Alk-1-enyl-2-acyl-sn-glycero-3-phosphoethanolamine + H2O <=> 1-(1-Alkenyl)-sn-glycero-3-phosphoethanolamine + Carboxylate (R07379, EC 3.1.1.4). Catalysed by phospholipase A1/A2: Patl_2081.
O-1-Alk-1-enyl-2-acyl-sn-glycero-3-phosphoethanolamine => 2-Acyl-1-(1-alkenyl)-sn-glycero-3-phosphate. O-1-Alk-1-enyl-2-acyl-sn-glycero-3-phosphoethanolamine + H2O <=> 2-Acyl-1-(1-alkenyl)-sn-glycero-3-phosphate + Ethanolamine (R07385, EC 3.1.4.4). Catalysed by phospholipase D1/2: Patl_3732.
1-Radyl-2-acyl-sn-glycero-3-phosphocholine => 1-Organyl-2-lyso-sn-glycero-3-phosphocholine. 1-Radyl-2-acyl-sn-glycero-3-phosphocholine + H2O <=> 1-Organyl-2-lyso-sn-glycero-3-phosphocholine + Carboxylate (R07387, EC 3.1.1.4). Catalysed by phospholipase A1/A2: Patl_2081.

Name of this pathway: Ether lipid metabolism - Paraglaciecola sp. T6c
KEGG pathway pat00565
Class: Metabolism > Lipid metabolism
